# Pentose and glucuronate interconversions - Winmispira thermophila DSM 6192
KEGG pathway sta00040
Organism: Winmispira thermophila DSM 6192 (Prokaryotes > Bacteria > Spirochaetota > Winmispira)
Derived from the reference map by orthology, which does not show that the pathway is active here.
Class: Metabolism > Carbohydrate metabolism

Reactions:
UDP-glucose <=> UDP-glucuronate. UDP-glucose + H2O + 2 NAD+ <=> UDP-glucuronate + 2 NADH + 2 H+ (R00286, EC 1.1.1.22). Catalysed by UDPglucose 6-dehydrogenase: ugdH (STHERM_c00110).
D-Xylulose <=> D-Xylulose 5-phosphate. ATP + D-Xylulose <=> ADP + D-Xylulose 5-phosphate (R01639, EC 2.7.1.17). Catalysed by xylulokinase: STHERM_c01350.
Digalacturonate => D-Galacturonate. Digalacturonate + H2O <=> 2 D-Galacturonate (R07413, EC 3.2.1.67). Catalysed by galacturan 1,4-alpha-galacturonidase: STHERM_c08180.
D-Glucose 1-phosphate => UDP-glucose. UTP + D-Glucose 1-phosphate <=> Diphosphate + UDP-glucose (R00289, EC 2.7.7.9). Catalysed by UTP--glucose-1-phosphate uridylyltransferase: STHERM_c01020.
D-Glucuronate <=> D-Fructuronate (R01482, EC 5.3.1.12). Catalysed by glucuronate isomerase: STHERM_c04600.
D-Mannonate <=> 2-Dehydro-3-deoxy-D-gluconate. D-Mannonate <=> 2-Dehydro-3-deoxy-D-gluconate + H2O (R05606, EC 4.2.1.8). Catalysed by mannonate dehydratase: STHERM_c05600.
D-Galacturonate <=> D-Tagaturonate (R01983, EC 5.3.1.12). Catalysed by glucuronate isomerase: STHERM_c04600.
L-Gulonate <=> D-Fructuronate. L-Gulonate + NAD+ <=> D-Fructuronate + NADH + H+ (R10848, EC 1.1.1.380). Catalysed by L-gulonate 5-dehydrogenase: STHERM_c06020.
D-Xylose <=> D-Xylulose (R01432, EC 5.3.1.5). Catalysed by xylose isomerase: STHERM_c16290.
5-Dehydro-4-deoxy-D-glucuronate <=> (4S)-4,6-Dihydroxy-2,5-dioxohexanoate (R04383, EC 5.3.1.17). Catalysed by 4-deoxy-L-threo-5-hexosulose-uronate ketol-isomerase: STHERM_c04130.
4-Deoxy-L-threo-hex-4-enopyranuronate <=> 5-Dehydro-4-deoxy-D-glucuronate (R13196, EC 4.2.99.25). Catalysed by unsaturated pyranuronate lyase: STHERM_c13500.
2-Dehydro-3-deoxy-D-gluconate <=> (4S)-4,6-Dihydroxy-2,5-dioxohexanoate. 2-Dehydro-3-deoxy-D-gluconate + NAD+ <=> (4S)-4,6-Dihydroxy-2,5-dioxohexanoate + NADH + H+ (R01542, EC 1.1.1.127). Catalysed by 2-dehydro-3-deoxy-D-gluconate 5-dehydrogenase: STHERM_c04140.
D-Tagaturonate <=> D-Fructuronate (R11624, EC 5.1.2.7). Catalysed by tagaturonate epimerase: STHERM_c04350.
D-Ribulose 5-phosphate <=> D-Xylulose 5-phosphate (R01529, EC 5.1.3.1). Catalysed by ribulose-phosphate 3-epimerase: STHERM_c16660.
D-Ribulose <=> D-Ribulose 5-phosphate. ATP + D-Ribulose <=> ADP + D-Ribulose 5-phosphate (R01526, EC 2.7.1.16). Catalysed by L-ribulokinase: STHERM_c20530.
L-Arabinose <=> L-Ribulose (R01761, EC 5.3.1.4). Catalysed by L-arabinose isomerase: STHERM_c20520.
L-Ribulose <=> L-Ribulose 5-phosphate. ATP + L-Ribulose <=> ADP + L-Ribulose 5-phosphate (R02439, EC 2.7.1.16). Catalysed by L-ribulokinase: STHERM_c20530.
L-Ribulose 5-phosphate <=> D-Xylulose 5-phosphate (R05850, EC 5.1.3.4). Catalysed by L-ribulose-5-phosphate 4-epimerase: STHERM_c20510.
